Cytoskeleton organisation > microfilament network > actin filament protein
Cenchrus purpureus, MapMan bin assignment (PLAZA 5.0)

Identifier: 20.2.1
Parent bin: Cytoskeleton organisation > microfilament network

Genes assigned to this bin (20):
GWHGAORA003125, GWHGAORA004699, GWHGAORA004790, GWHGAORA005368, GWHGAORA011341, GWHGAORA018577, GWHGAORA019397, GWHGAORA029981, GWHGAORA030039, GWHGAORA030809, GWHGAORA038070, GWHGAORA039704, GWHGAORA040103, GWHGAORA042822, GWHGAORA045551, GWHGAORA046352, GWHGAORA048454, GWHGAORA051194, GWHGAORA052038, GWHGAORA065081
